Pathway: Sulfur metabolism - Adelges cooleyi (spruce gall adelgid)
KEGG pathway acoo00920
Organism: Adelges cooleyi (spruce gall adelgid) (Eukaryotes > Animals > Insects > other Insecta)
The steps and any description are KEGG's general ones. This genome's genes are matched to them by orthology.
Class: Metabolism > Energy metabolism

Sulfur is an essential element for life and the metabolism of organic sulfur compounds plays an important role in the global sulfur cycle. Sulfur occurs in various oxidation states ranging from +6 in sulfate to -2 in sulfide (H2S). Sulfate reduction can occur in both an energy consuming assimilatory pathway and an energy producing dissimilatory pathway. The assimilatory pathway, which is found in a wide range of organisms, produces reduced sulfur compounds for the biosynthesis of S-containing amino acids and does not lead to direct excretion of sulfide. In the dissimilatory pathway, which is restricted to obligatory anaerobic bacterial and archaeal lineages, sulfate (or sulfur) is the terminal electron acceptor of the respiratory chain producing large quantities of inorganic sulfide. Both pathways start from the activation of sulfate by reaction with ATP to form adenylyl sulfate (APS). In the assimilatory pathway APS is converted to 3'-phosphoadenylyl sulfate (PAPS) and then reduced to sulfite, and sulfite is further reduced to sulfide by the assimilatory sulfite reductase. In the dissimilatory pathway APS is directly reduced to sulfite, and sulfite is further reduced to sulfide by the dissimilatory sulfite reductase. The capacity for oxidation of sulfur is quite widespread among bacteria and archaea, comprising phototrophs and chemolithoautotrophs. The SOX (sulfur-oxidation) system is a well-known sulfur oxidation pathway and is found in both photosynthetic and non-photosynthetic sulfur-oxidizing bacteria. Green sulfur bacteria and purple sulfur bacteria carry out anoxygenic photosynthesis with reduced sulfur compounds such as sulfide and elemental sulfur, as well as thiosulfate (in some species with the SOX system), as the electron donor for photoautotrophic growth. In some chemolithoautotrophic sulfur oxidizers (such as Thiobacillus denitrificans), it has been suggested that dissimilatory sulfur reduction enzymes operate in the reverse direction, forming a sulfur oxidation pathway from sulfite to APS and then to sulfate.

Reactions
* Sulfate <=> Adenylyl sulfate. ATP + Sulfate <=> Diphosphate + Adenylyl sulfate (R00529, EC 2.7.7.4). Catalysed by 3'-phosphoadenosine 5'-phosphosulfate synthase: Papss (126841121).
* Adenylyl sulfate => 3'-Phosphoadenylyl sulfate. ATP + Adenylyl sulfate <=> ADP + 3'-Phosphoadenylyl sulfate (R00509, EC 2.7.1.25). Catalysed by 3'-phosphoadenosine 5'-phosphosulfate synthase: Papss.
* 3'-Phosphoadenylyl sulfate => Adenylyl sulfate. 3'-Phosphoadenylyl sulfate + H2O <=> Adenylyl sulfate + Orthophosphate (R00508, EC 3.1.3.7). Catalysed by 3'(2'), 5'-bisphosphate nucleotidase: 126844536, 126846750; Golgi-resident PAP phosphatase: 126844376.
* Hydrogen sulfide => S-Sulfanylglutathione. Hydrogen sulfide + Glutathione + Quinone <=> S-Sulfanylglutathione + Hydroquinone (R11929, EC 1.8.5.8). Catalysed by eukaryotic sulfide quinone oxidoreductase: Sqor (126833526).
* S-Sulfanylglutathione => Sulfite. S-Sulfanylglutathione + Oxygen + H2O <=> Glutathione + Sulfite (R08678, EC 1.13.11.18). Catalysed by sulfur dioxygenase: 126840487.
* Methanethiol => Hydrogen sulfide. Methanethiol + Oxygen + H2O <=> Hydrogen sulfide + Formaldehyde + Hydrogen peroxide (R01851, EC 1.8.3.4). Catalysed by methanethiol oxidase: 126833915.
